Membrane Lipid Metabolism in Deinococcus wulumuqiensis R13
Subsystem of EMBL GEMs Deinococcus wulumuqiensis R13, a genome-scale metabolic model of Deinococcus wulumuqiensis R13. It holds 49 reactions and 27 genes.
The model file names no subsystems; reactions are grouped by the subsystem or pathway that their identifiers have in BiGG, VMH, KEGG or MetaCyc, so a group may be only a fragment of its pathway.

- Butanoyl-CoA + Flavin adenine dinucleotide oxidized ⇌ Crotonoyl-CoA + Flavin adenine dinucleotide reduced in the cytosol. Acyl-CoA dehydrogenase (butanoyl-CoA) (EC 1.3.99.3), encoded by WP_017870709.1 or WP_017871985.1 or WP_025568120.1.
- (S)-3-Hydroxybutanoyl-CoA ⇌ Crotonoyl-CoA + H2O in the cytosol. 3-hydroxyacyl-CoA dehydratase (3-hydroxybutanoyl-CoA) (EC 4.2.1.55), encoded by WP_017869286.1 or WP_017869706.1 or WP_017869734.1 or WP_017869952.1 or WP_081608319.1.
- Flavin adenine dinucleotide oxidized + Hexanoyl-CoA (n-C6:0CoA) ⇌ Flavin adenine dinucleotide reduced + Trans-Hex-2-enoyl-CoA in the cytosol. Acyl-CoA dehydrogenase (hexanoyl-CoA) (EC 1.3.99.3), encoded by WP_017870709.1 or WP_017871985.1 or WP_025568120.1.
- (S)-3-Hydroxyhexanoyl-CoA ⇌ H2O + Trans-Hex-2-enoyl-CoA in the cytosol. 3-hydroxyacyl-CoA dehydratase (3-hydroxyhexanoyl-CoA) (EC 4.2.1.74), encoded by WP_017869286.1 or WP_017869706.1 or WP_017869734.1 or WP_017869952.1 or WP_081608319.1.
- Flavin adenine dinucleotide oxidized + Octanoyl-CoA (n-C8:0CoA) ⇌ Flavin adenine dinucleotide reduced + Trans-Oct-2-enoyl-CoA in the cytosol. Acyl-CoA dehydrogenase (octanoyl-CoA) (EC 1.3.99.3), encoded by WP_017870709.1 or WP_017871985.1 or WP_025568120.1.
- (S)-3-Hydroxyoctanoyl-CoA ⇌ H2O + Trans-Oct-2-enoyl-CoA in the cytosol. 3-hydroxyacyl-CoA dehydratase (3-hydroxyoctanoyl-CoA) (EC 4.2.1.74), encoded by WP_017869286.1 or WP_017869706.1 or WP_017869734.1 or WP_017869952.1 or WP_081608319.1.
- Dodecanoyl-CoA (n-C12:0CoA) + Flavin adenine dinucleotide oxidized → Trans-Dodec-2-enoyl-CoA + Flavin adenine dinucleotide reduced in the cytosol. Acyl-CoA dehydrogenase (dodecanoyl-CoA) (EC 1.3.99.3), encoded by WP_017870709.1 or WP_017871985.1 or WP_025568120.1.
- (S)-3-Hydroxydodecanoyl-CoA ⇌ Trans-Dodec-2-enoyl-CoA + H2O in the cytosol. 3-hydroxyacyl-CoA dehydratase (3-hydroxydodecanoyl-CoA) (EC 4.2.1.74), encoded by WP_017869286.1 or WP_017869706.1 or WP_017869734.1 or WP_017869952.1 or WP_081608319.1.
- Flavin adenine dinucleotide oxidized + Tetradecanoyl-CoA (n-C14:0CoA) ⇌ Flavin adenine dinucleotide reduced + Trans-Tetradec-2-enoyl-CoA in the cytosol. Acyl-CoA dehydrogenase (tetradecanoyl-CoA) (EC 1.3.99.3), encoded by WP_017870709.1 or WP_017871985.1 or WP_025568120.1.
- Tetradecenoyl-CoA (n-C14:1CoA) ⇌ Trans-Tetradec-2-enoyl-CoA in the cytosol. 3-cis-2-trans-enoyl-CoA isomerase (EC 5.3.3.8), encoded by WP_017869706.1 or WP_017869734.1 or WP_017869952.1 or WP_017870836.1 or WP_081608319.1.
- (S)-3-Hydroxytetradecanoyl-CoA ⇌ H2O + Trans-Tetradec-2-enoyl-CoA in the cytosol. 3-hydroxyacyl-CoA dehydratase (3-hydroxytetradecanoyl-CoA) (EC 4.2.1.74), encoded by WP_017869286.1 or WP_017869706.1 or WP_017869734.1 or WP_017869952.1 or WP_081608319.1.
- Flavin adenine dinucleotide oxidized + Stearoyl-CoA (n-C18:0CoA) ⇌ Flavin adenine dinucleotide reduced + Trans-Octadec-2-enoyl-CoA in the cytosol. Acyl-CoA dehydrogenase (octadecanoyl-CoA), encoded by WP_017870709.1 or WP_017871985.1 or WP_025568120.1.
- Octadecenoyl-CoA (n-C18:1CoA) ⇌ Trans-Octadec-2-enoyl-CoA in the cytosol. 3-cis-2-trans-enoyl-CoA isomerase (EC 5.3.3.8), encoded by WP_017869706.1 or WP_017869734.1 or WP_017869952.1 or WP_017870836.1 or WP_081608319.1.
- (S)-3-Hydroxyoctadecanoyl-CoA ⇌ H2O + Trans-Octadec-2-enoyl-CoA in the cytosol. 3-hydroxyacyl-CoA dehydratase (3-hydroxyoctadecanoyl-CoA) (EC 4.2.1.134), encoded by WP_017869286.1 or WP_017869706.1 or WP_017869734.1 or WP_017869952.1 or WP_081608319.1.
- Hexadecenoyl-CoA (n-C16:1CoA) ⇌ Trans-Hexadec-2-enoyl-CoA in the cytosol. 3-cis-2-trans-enoyl-CoA isomerase (EC 5.3.3.8), encoded by WP_017869706.1 or WP_017869734.1 or WP_017869952.1 or WP_017870836.1 or WP_081608319.1.
- Flavin adenine dinucleotide oxidized + Palmitoyl-CoA (n-C16:0CoA) ⇌ Flavin adenine dinucleotide reduced + Trans-Hexadec-2-enoyl-CoA in the cytosol. Acyl-CoA dehydrogenase (hexadecanoyl-CoA) (EC 1.3.99.3), encoded by WP_017870709.1 or WP_017871985.1 or WP_025568120.1.
- (S)-3-Hydroxyhexadecanoyl-CoA ⇌ H2O + Trans-Hexadec-2-enoyl-CoA in the cytosol. 3-hydroxyacyl-CoA dehydratase (3-hydroxyhexadecanoyl-CoA) (EC 4.2.1.74), encoded by WP_017869286.1 or WP_017869706.1 or WP_017869734.1 or WP_017869952.1 or WP_081608319.1.
- 2 Acetyl-CoA ⇌ Acetoacetyl-CoA + Coenzyme A in the cytosol. Acetyl-CoA C-acetyltransferase (EC 2.3.1.9), encoded by WP_017869738.1 or WP_017869778.1 or WP_017870168.1 or WP_017870435.1 or WP_017871667.1 or WP_025567255.1.
- Acetoacetyl-CoA + H+ + Nicotinamide adenine dinucleotide - reduced ⇌ (S)-3-Hydroxybutanoyl-CoA + Nicotinamide adenine dinucleotide in the cytosol. 3-hydroxyacyl-CoA dehydrogenase (acetoacetyl-CoA) (EC 1.1.1.35), encoded by WP_017869286.1.
- (S)-3-Hydroxybutanoyl-CoA + Nicotinamide adenine dinucleotide → Acetoacetyl-CoA + H+ + Nicotinamide adenine dinucleotide - reduced in the cytosol. 3-hydroxyacyl-CoA dehydrogenase (acetoacetyl-CoA) (EC 1.1.1.35), encoded by WP_017869286.1 or WP_017869735.1 or WP_017870836.1.
- Acetyl-CoA + Butanoyl-CoA ⇌ 3-Oxohexanoyl-CoA + Coenzyme A in the cytosol. Acetyl-CoA C-acyltransferase (butanoyl-CoA) (r) (EC 2.3.1.9), encoded by WP_017869738.1 or WP_017870168.1 or WP_025567255.1.
- 3-Oxohexanoyl-CoA + H+ + Nicotinamide adenine dinucleotide - reduced ⇌ (S)-3-Hydroxyhexanoyl-CoA + Nicotinamide adenine dinucleotide in the cytosol. 3-hydroxyacyl-CoA dehydrogenase (3-oxohexanoyl-CoA) (EC 1.1.1.35), encoded by WP_017869286.1 or WP_017871028.1.
- (S)-3-Hydroxyhexanoyl-CoA + Nicotinamide adenine dinucleotide → 3-Oxohexanoyl-CoA + H+ + Nicotinamide adenine dinucleotide - reduced in the cytosol. 3-hydroxyacyl-CoA dehydrogenase (3-oxohexanoyl-CoA) (EC 1.1.1.35), encoded by WP_017869286.1 or WP_017869735.1 or WP_017870836.1.
- Acetyl-CoA + Hexanoyl-CoA (n-C6:0CoA) ⇌ 3-Oxooctanoyl-CoA + Coenzyme A in the cytosol. Acetyl-CoA C-acyltransferase (hexanoyl-CoA) (r) (EC 2.3.1.9), encoded by WP_017869738.1 or WP_017870168.1 or WP_025567255.1.
- 3-Oxooctanoyl-CoA + H+ + Nicotinamide adenine dinucleotide - reduced ⇌ (S)-3-Hydroxyoctanoyl-CoA + Nicotinamide adenine dinucleotide in the cytosol. 3-hydroxyacyl-CoA dehydrogenase (3-oxooctanoyl-CoA) (EC 1.1.1.35), encoded by WP_017869286.1 or WP_017871028.1.
- (S)-3-Hydroxyoctanoyl-CoA + Nicotinamide adenine dinucleotide → 3-Oxooctanoyl-CoA + H+ + Nicotinamide adenine dinucleotide - reduced in the cytosol. 3-hydroxyacyl-CoA dehydrogenase (3-oxooctanoyl-CoA) (EC 1.1.1.35), encoded by WP_017869286.1 or WP_017869735.1 or WP_017870836.1.
- Acetyl-CoA + Octanoyl-CoA (n-C8:0CoA) ⇌ 3-Oxodecanoyl-CoA + Coenzyme A in the cytosol. Acetyl-CoA C-acyltransferase (octanoyl-CoA) (r) (EC 2.3.1.9), encoded by WP_017869738.1 or WP_017870168.1 or WP_025567255.1.
- 3-Oxodecanoyl-CoA + H+ + Nicotinamide adenine dinucleotide - reduced ⇌ (S)-3-Hydroxydecanoyl-CoA + Nicotinamide adenine dinucleotide in the cytosol. 3-hydroxyacyl-CoA dehydrogenase (3-oxodecanoyl-CoA) (EC 1.1.1.35), encoded by WP_017869286.1 or WP_017871028.1.
- (S)-3-Hydroxydecanoyl-CoA ⇌ Trans-Dec-2-enoyl-CoA + H2O in the cytosol. 3-hydroxyacyl-CoA dehydratase (3-hydroxydecanoyl-CoA) (EC 4.2.1.74), encoded by WP_017869286.1 or WP_017869706.1 or WP_017869734.1 or WP_017869952.1 or WP_081608319.1.
- Decanoyl-CoA (n-C10:0CoA) + Flavin adenine dinucleotide oxidized ⇌ Trans-Dec-2-enoyl-CoA + Flavin adenine dinucleotide reduced in the cytosol. Acyl-CoA dehydrogenase (decanoyl-CoA) (EC 1.3.99.3), encoded by WP_017870709.1 or WP_017871985.1 or WP_025568120.1.
- (S)-3-Hydroxydecanoyl-CoA + Nicotinamide adenine dinucleotide → 3-Oxodecanoyl-CoA + H+ + Nicotinamide adenine dinucleotide - reduced in the cytosol. 3-hydroxyacyl-CoA dehydrogenase (3-oxodecanoyl-CoA) (EC 1.1.1.35), encoded by WP_017869286.1 or WP_017869735.1 or WP_017870836.1.
- 3-Oxododecanoyl-CoA + Coenzyme A → Acetyl-CoA + Decanoyl-CoA (n-C10:0CoA) in the cytosol. Acetyl-CoA C-acyltransferase (decanoyl-CoA) (r) (EC 2.3.1.9), encoded by WP_017869738.1 or WP_017870168.1 or WP_025567255.1.
- Acetyl-CoA + Dodecanoyl-CoA (n-C12:0CoA) ⇌ 3-Oxotetradecanoyl-CoA + Coenzyme A in the cytosol. Acetyl-CoA C-acyltransferase (dodecanoyl-CoA) (r) (EC 2.3.1.9), encoded by WP_017869738.1 or WP_017870168.1 or WP_025567255.1.
- 3-Oxotetradecanoyl-CoA + H+ + Nicotinamide adenine dinucleotide - reduced ⇌ (S)-3-Hydroxytetradecanoyl-CoA + Nicotinamide adenine dinucleotide in the cytosol. 3-hydroxyacyl-CoA dehydrogenase (3-oxotetradecanoyl-CoA) (EC 1.1.1.35), encoded by WP_017869286.1 or WP_017871028.1.
- (S)-3-Hydroxytetradecanoyl-CoA + Nicotinamide adenine dinucleotide → 3-Oxotetradecanoyl-CoA + H+ + Nicotinamide adenine dinucleotide - reduced in the cytosol. 3-hydroxyacyl-CoA dehydrogenase (3-oxotetradecanoyl-CoA) (EC 1.1.1.35), encoded by WP_017869286.1 or WP_017869735.1 or WP_017870836.1.
- Acetyl-CoA + Tetradecanoyl-CoA (n-C14:0CoA) ⇌ 3-Oxohexadecanoyl-CoA + Coenzyme A in the cytosol. Acetyl-CoA C-acyltransferase (tetradecanoyl-CoA) (r) (EC 2.3.1.9), encoded by WP_017869738.1 or WP_017870168.1 or WP_025567255.1.
- 3-Oxohexadecanoyl-CoA + H+ + Nicotinamide adenine dinucleotide - reduced ⇌ (S)-3-Hydroxyhexadecanoyl-CoA + Nicotinamide adenine dinucleotide in the cytosol. 3-hydroxyacyl-CoA dehydrogenase (3-oxohexadecanoyl-CoA) (EC 1.1.1.35), encoded by WP_017869286.1 or WP_017871028.1.
- (S)-3-Hydroxyhexadecanoyl-CoA + Nicotinamide adenine dinucleotide → 3-Oxohexadecanoyl-CoA + H+ + Nicotinamide adenine dinucleotide - reduced in the cytosol. 3-hydroxyacyl-CoA dehydrogenase (3-oxohexadecanoyl-CoA) (EC 1.1.1.35), encoded by WP_017869286.1 or WP_017869735.1 or WP_017870836.1.
- 3-Oxooctadecanoyl-CoA + Coenzyme A ⇌ Acetyl-CoA + Palmitoyl-CoA (n-C16:0CoA) in the cytosol. Acetyl-CoA acyltransferase (hexadecanoyl-CoA), (r), encoded by WP_017869738.1 or WP_017870168.1.
- Acetyl-CoA + ATP + Bicarbonate → ADP + H+ + Malonyl-CoA + Phosphate in the cytosol. Acetyl-CoA carboxylase (EC 6.4.1.2), encoded by WP_017869708.1 and WP_017869709.1 and WP_017871139.1 and WP_025567396.1.
- Acyl carrier protein + Malonyl-CoA ⇌ Coenzyme A + Malonyl-[acyl-carrier protein] in the cytosol. Malonyl-CoA-ACP transacylase (EC 2.3.1.86), encoded by WP_017870182.1 or (WP_017870182.1 and WP_017870185.1).
- Acetyl-ACP + H+ + Malonyl-[acyl-carrier protein] → Acyl carrier protein + Acetoacetyl-ACP + CO2 in the cytosol. Beta-ketoacyl-ACP synthase (EC 2.3.1.86), encoded by WP_017870180.1 or WP_017870186.1.
- Acyl carrier protein + Acetyl-CoA ⇌ Acetyl-ACP + Coenzyme A in the cytosol. Acetyl-CoA ACP transacylase (EC 2.3.1.86), encoded by WP_017870180.1 or WP_017870181.1 or WP_017870186.1 or WP_025566774.1.
- Acetyl-CoA + H+ + Malonyl-[acyl-carrier protein] → Acetoacetyl-ACP + CO2 + Coenzyme A in the cytosol. Beta-ketoacyl-ACP synthase (2) (EC 2.3.1.180), encoded by WP_017870180.1 or WP_017870186.1 or WP_025566774.1.
- H+ + Malonyl-[acyl-carrier protein] → Acetyl-ACP + CO2 in the cytosol. Malonyl-ACP decarboxylase (EC 4.1.1.87), encoded by WP_017870180.1 or WP_017870186.1.
- 3-Oxododecanoyl-CoA + H+ + Nicotinamide adenine dinucleotide - reduced ⇌ (S)-3-Hydroxydodecanoyl-CoA + Nicotinamide adenine dinucleotide in the cytosol. 3-hydroxyacyl-CoA dehydrogenase (3-oxododecanoyl-CoA) (EC 1.1.1.35), encoded by WP_017869286.1 or WP_017871028.1.
- (S)-3-Hydroxydodecanoyl-CoA + Nicotinamide adenine dinucleotide → 3-Oxododecanoyl-CoA + H+ + Nicotinamide adenine dinucleotide - reduced in the cytosol. 3-hydroxyacyl-CoA dehydrogenase (3-oxododecanoyl-CoA) (EC 1.1.1.35), encoded by WP_017869286.1 or WP_017869735.1 or WP_017870836.1.
- 3-Oxooctadecanoyl-CoA + H+ + Nicotinamide adenine dinucleotide - reduced ⇌ (S)-3-Hydroxyoctadecanoyl-CoA + Nicotinamide adenine dinucleotide in the cytosol. 3-hydroxyacyl-CoA dehydrogenase (3-oxooctadecanoyl-CoA), peroxisomal (EC 1.1.1.35), encoded by WP_017869286.1.
- (S)-3-Hydroxyoctadecanoyl-CoA + Nicotinamide adenine dinucleotide → 3-Oxooctadecanoyl-CoA + H+ + Nicotinamide adenine dinucleotide - reduced in the cytosol. 3-hydroxyacyl-CoA dehydrogenase (3-oxooctadecanoyl-CoA) (EC 1.1.1.35), encoded by WP_017869286.1 or WP_017870836.1.

Genes: WP_017869738.1, WP_017869778.1, WP_017870168.1, WP_017870435.1, WP_017871667.1, WP_025567255.1, WP_017869708.1, WP_017869709.1, WP_017871139.1, WP_025567396.1, WP_017870709.1, WP_017871985.1, WP_025568120.1, WP_017870180.1, WP_017870181.1, WP_017870186.1, WP_025566774.1, WP_017869706.1, WP_017869734.1, WP_017869952.1, WP_017870836.1, WP_081608319.1, WP_017869286.1, WP_017869735.1, WP_017871028.1, WP_017870182.1, WP_017870185.1